UMP biosynthesis via salvage pathway in Rhizopus microsporus ATCC 52813

Class: Pyrimidine metabolism. Proteins placed by automatic annotation (unreviewed entries).

Sub-pathway: UMP from uridine
Step 1 of 1: uridine/cytidine kinase (EC 2.7.1.48). Genes: RHIMIDRAFT_99853 (A0A2G4SF40)
  uridine + ATP = UMP + ADP + H(+) [RHEA:16825]
  cytidine + ATP = CMP + ADP + H(+) [RHEA:24674]

Not placed at a step:
Other members. Genes: RHIMIDRAFT_288871 (A0A2G4T4L5)
